Pathway: Glycine, serine and threonine metabolism - Acidothermus cellulolyticus
KEGG pathway ace00260
Organism: Acidothermus cellulolyticus (Prokaryotes > Bacteria > Actinomycetota > Acidothermus)
Derived from the reference map by orthology, which does not show that the pathway is active here.
Class: Metabolism > Amino acid metabolism

Serine is derived from 3-phospho-D-glycerate, an intermediate of glycolysis, and glycine is derived from serine. Threonine is an essential amino acid, which animals cannot synthesize. In bacteria and plants, threonine is derived from aspartate.

Threonine biosynthesis, aspartate => homoserine => threonine (module M00018, complete in this genome)
(1) L-Aspartate => 4-Phospho-L-aspartate. ATP + L-Aspartate <=> ADP + 4-Phospho-L-aspartate (R00480, EC 2.7.2.4). Catalysed by aspartate kinase: Acel_2012.
(2) 4-Phospho-L-aspartate => L-Aspartate 4-semialdehyde. L-Aspartate 4-semialdehyde + Orthophosphate + NADP+ <=> 4-Phospho-L-aspartate + NADPH + H+ (R02291, EC 1.2.1.11). Catalysed by aspartate-semialdehyde dehydrogenase: Acel_2011.
(3) L-Aspartate 4-semialdehyde <=> L-Homoserine. L-Homoserine + NAD+ <=> L-Aspartate 4-semialdehyde + NADH + H+ (R01773, EC 1.1.1.3). Catalysed by homoserine dehydrogenase: Acel_0630. Alternatively: L-Homoserine + NADP+ <=> L-Aspartate 4-semialdehyde + NADPH + H+ (R01775, EC 1.1.1.3). Catalysed by homoserine dehydrogenase: Acel_0630.
(4) L-Homoserine => O-Phospho-L-homoserine. ATP + L-Homoserine <=> ADP + O-Phospho-L-homoserine (R01771, EC 2.7.1.39). Catalysed by homoserine kinase: Acel_0632.
(5) O-Phospho-L-homoserine => L-Threonine. O-Phospho-L-homoserine + H2O <=> L-Threonine + Orthophosphate (R01466, EC 4.2.3.1). Catalysed by threonine synthase: Acel_0100, Acel_0631.

Glycine cleavage system (module M00621, complete in this genome)
(1) Glycine + Lipoylprotein <=> [Protein]-S8-aminomethyldihydrolipoyllysine + CO2 (R03425, EC 1.4.4.2). Catalysed by glycine cleavage system P protein (glycine dehydrogenase): Acel_1222.
(2) [Protein]-S8-aminomethyldihydrolipoyllysine + Tetrahydrofolate <=> Dihydrolipoylprotein + 5,10-Methylenetetrahydrofolate + Ammonia (R04125, EC 2.1.2.10). Catalysed by glycine cleavage system T protein (aminomethyltransferase): Acel_1847.
(3) Dihydrolipoylprotein => Lipoylprotein. Dihydrolipoylprotein + NAD+ <=> Lipoylprotein + NADH + H+ (R03815, EC 1.8.1.4). Catalysed by dihydrolipoyl dehydrogenase: Acel_0936.
(4) From the substrate of step 2: Glycine + Tetrahydrofolate => Ammonia + 5,10-Methylenetetrahydrofolate. Glycine + Tetrahydrofolate + NAD+ <=> 5,10-Methylenetetrahydrofolate + Ammonia + CO2 + NADH + H+ (R01221, EC 1.4.1.27). Catalysed by glycine cleavage system P protein (glycine dehydrogenase): Acel_1222; dihydrolipoyl dehydrogenase: Acel_0936; glycine cleavage system T protein (aminomethyltransferase): Acel_1847; glycine cleavage system H protein: Acel_1227.

Serine biosynthesis, glycerate-3P => serine (module M00020, partly present)
(1) 3-Phospho-D-glycerate <=> 3-Phosphonooxypyruvate. 3-Phospho-D-glycerate + NAD+ <=> 3-Phosphonooxypyruvate + NADH + H+ (R01513, EC 1.1.1.95). Catalysed by D-3-phosphoglycerate dehydrogenase / 2-oxoglutarate reductase: Acel_0709.
(2) 3-Phosphonooxypyruvate <=> O-Phospho-L-serine. O-Phospho-L-serine + 2-Oxoglutarate <=> 3-Phosphonooxypyruvate + L-Glutamate (R04173, EC 2.6.1.52). Catalysed by phosphoserine aminotransferase: Acel_0114.
(3) O-Phospho-L-serine => L-Serine. Reaction R00582. No gene is listed for this step.

Further reactions
* Glycine <=> L-Serine. 5,10-Methylenetetrahydrofolate + Glycine + H2O <=> Tetrahydrofolate + L-Serine (R00945, EC 2.1.2.1). Catalysed by glycine hydroxymethyltransferase: Acel_1537.
* L-Serine => Pyruvate. L-Serine <=> Pyruvate + Ammonia (R00220, EC 4.3.1.17, 4.3.1.19). Catalysed by L-serine dehydratase: Acel_1846; threonine dehydratase: Acel_1888.
* L-Cystathionine <=> L-Cysteine. L-Cystathionine + H2O <=> L-Cysteine + Ammonia + 2-Oxobutanoate (R01001, EC 4.4.1.1). Catalysed by cystathionine gamma-lyase: Acel_1425.
* Betaine aldehyde => Betaine. Betaine aldehyde + NAD+ + H2O <=> Betaine + NADH + 2 H+ (R02565, EC 1.2.1.8). Catalysed by betaine-aldehyde dehydrogenase: Acel_1092, Acel_1285.
* Betaine aldehyde => Betaine. Betaine aldehyde + NADP+ + H2O <=> Betaine + NADPH + 2 H+ (R02566, EC 1.2.1.8). Catalysed by betaine-aldehyde dehydrogenase: Acel_1092, Acel_1285.
* L-Threonine <=> Glycine. L-Threonine <=> Glycine + Acetaldehyde (R00751, EC 4.1.2.48). Catalysed by threonine aldolase: Acel_0686.
* Glycine <=> L-Allothreonine. L-Allothreonine <=> Glycine + Acetaldehyde (R06171, EC 4.1.2.48). Catalysed by threonine aldolase: Acel_0686.
* L-Threonine => 2-Oxobutanoate. L-Threonine <=> 2-Oxobutanoate + Ammonia (R00996, EC 4.3.1.19). Catalysed by threonine dehydratase: Acel_1888.
* L-Serine => L-Tryptophan. L-Serine + Indoleglycerol phosphate <=> L-Tryptophan + D-Glyceraldehyde 3-phosphate + H2O (R02722, EC 4.2.1.20). Catalysed by tryptophan synthase alpha chain: Acel_1075; tryptophan synthase beta chain: Acel_1074.
* 2-Phospho-D-glycerate <=> 3-Phospho-D-glycerate (R01518, EC 5.4.2.11). Catalysed by 2,3-bisphosphoglycerate-dependent phosphoglycerate mutase: Acel_0075.

Compounds on the reference map, across all species
CO2; Ammonia; Pyruvate; Glycine; Glyoxylate; L-Aspartate; L-Serine; L-Tryptophan; L-Cysteine; Tetrahydrofolate; 2-Oxobutanoate; Choline; 5,10-Methylenetetrahydrofolate; Hydroxypyruvate; L-Threonine; 3-Phospho-D-glycerate; Sarcosine; D-Glycerate; L-Homoserine; Creatine; 5-Aminolevulinate; L-Aspartate 4-semialdehyde; Methylglyoxal; Betaine aldehyde; Guanidinoacetate; 2-Phospho-D-glycerate; Betaine; D-Serine; 1,3-Diaminopropane; O-Phospho-L-serine; N,N-Dimethylglycine; O-Phospho-L-homoserine; [Protein]-S8-aminomethyldihydrolipoyllysine; Aminoacetone; Lipoylprotein; L-Cystathionine; Phosphatidylserine; Dihydrolipoylprotein; 4-Phospho-L-aspartate; (R)-1-Aminopropan-2-ol; 3-Phosphonooxypyruvate; L-2,4-Diaminobutanoate; L-2-Amino-3-oxobutanoic acid; L-Allothreonine; Ectoine; N(gamma)-Acetyldiaminobutyrate; 5-Hydroxyectoine; N(alpha)-Acetyl-L-2,4-diaminobutyrate

Modules complete in this genome
* Threonine biosynthesis, aspartate => homoserine => threonine (M00018)
* Glycine cleavage system (M00621)

Related pathways
* Glycolysis / Gluconeogenesis; Citrate cycle (TCA cycle); Purine metabolism; Alanine, aspartate and glutamate metabolism; Cysteine and methionine metabolism; Valine, leucine and isoleucine biosynthesis; Lysine biosynthesis; Arginine and proline metabolism; Cyanoamino acid metabolism; D-Amino acid metabolism; Glycerophospholipid metabolism; Sphingolipid metabolism; Pyruvate metabolism; Glyoxylate and dicarboxylate metabolism; Propanoate metabolism; Methane metabolism; Porphyrin metabolism; Sulfur metabolism
